EMBL GEMs Prochlorococcus marinus str MIT 9107: Vitamins and Cofactor Biosynthesis
Organism: Prochlorococcus marinus str MIT 9107
6 reactions and 5 genes.
The model file names no subsystems; reactions are grouped by the subsystem or pathway that their identifiers have in BiGG, VMH, KEGG or MetaCyc, so a group may be only a fragment of its pathway.

1. Oxygen Independent coproporphyrinogen-III oxidase
   2 S-Adenosyl-L-methionine + Coproporphyrinogen III + 2 NADPH + 2 Ferredoxin (oxidized form 4:2) -> 2 CO2 + 2 5'-Deoxyadenosine + 2 H+ + 2 L-Methionine + 2 NADP+ + Protoporphyrinogen IX + 2 Ferredoxin (reduced form 4:2)  (cytosol)
   Genes: WP_032513112.1

2. Protoporphyrinogen oxidase (anaerobic, menaquinone)
   3 Menaquinone 8 + Protoporphyrinogen IX -> 3 Menaquinol 8 + Protoporphyrin  (cytosol)
   Genes: WP_032514383.1

3. Hydroxymethylpyrimidine kinase (UTP)
   4-Amino-5-hydroxymethyl-2-methylpyrimidine + UTP -> 4-Amino-2-methyl-5-phosphomethylpyrimidine + H+ + UDP  (cytosol)
   Genes: WP_032514015.1

4. Hydroxymethylpyrimidine kinase (GTP)
   4-Amino-5-hydroxymethyl-2-methylpyrimidine + GTP -> 4-Amino-2-methyl-5-phosphomethylpyrimidine + GDP + H+  (cytosol)
   Genes: WP_032514015.1

5. 5,10-methylenetetrahydrofolate reductase (FADH2), EC 1.7.99.5
   FADH2 + H+ + 5,10-Methylenetetrahydrofolate -> 5-Methyltetrahydrofolate + FAD  (cytosol)
   Genes: WP_032514676.1

6. Phosphopantothenate-cysteine ligase, EC 6.3.2.5
   D-4'-Phosphopantothenate + CTP + L-Cysteine -> N-((R)-4-Phosphopantothenoyl)-L-cysteine + CDP + H+ + Phosphate  (cytosol)
   Genes: WP_032514587.1